Pantothenate biosynthesis II

Organism: Oryza longistaminata
Source: Plant Reactome R-OLO-1119544; GO: pantothenate biosynthetic process (GO:0015940)

Inferred computationally, by protein orthology, from the curated rice pathway; names of forms and residue numbers follow that pathway's proteins.

Parent pathway: Cofactor biosyntheses

Steps in order:

Step 1. Branched-chain amino acid aminotransferase
2OG + L-Val -> KIV + L-Glu
Location: cytosol
Catalysed by: branched-chain-amino-acid transaminase, branched-chain-amino-acid:2-oxoglutarate transaminase activity (EC 2.6.1.42)
Where:
  2OG = 2-oxoglutarate(2-)
  L-Val = L-valine zwitterion
  KIV = 3-methyl-2-oxobutanoate
  L-Glu = L-glutamate(1-)
  branched-chain-amino-acid transaminase = any of KN538701.1_FG096, KN538977.1_FG001, KN538726.1_FG003
Follows, from another pathway: dihydroxy-acid dehydratase (in Valine biosynthesis)
Followed by: step 2

Step 2. 3-methyl-2-oxobutanoate hydroxymethyltransferase
5,10-methylene-THF + KIV + H2O -> 2-dehydropantoate + THF
Location: cytosol
Catalysed by: 3-methyl-2-oxobutanoate hydroxymethyltransferase, 3-methyl-2-oxobutanoate hydroxymethyltransferase activity (EC 2.1.2.11)
Where:
  5,10-methylene-THF = (6R)-5,10-methylenetetrahydrofolic acid
  2-dehydropantoate = 2-dehydropantoic acid
  THF = (6S)-5,6,7,8-tetrahydrofolate(2-)
  3-methyl-2-oxobutanoate hydroxymethyltransferase = any of KN538689.1_FG047, KN538689.1_FG055
Followed by: step 3

Step 3. 2-dehydropantoate 2-reductase
2-dehydropantoate + NADPH + H+ -> L-pantoate + NADP+
Location: cytosol
Catalysed by: KN541918.1_FG003, 2-dehydropantoate 2-reductase activity (EC 1.1.1.169)
Where:
  L-pantoate = (R)-pantoate
Followed by: step 4

Step 4. Pantoate--beta-alanine ligase
L-pantoate + b-Ala + ATP -> PanK + PPi + AMP
Location: cytosol
Catalysed by: KN538745.1_FG006, pantoate-beta-alanine ligase activity (EC 6.3.2.1)
Where:
  b-Ala = beta-alanine zwitterion
  PanK = (R)-pantothenate
Leads on, in another pathway, to: Pantothenate kinase (in Pantothenate and coenzyme A biosynthesis III)

Participating genes (7): KN538689.1_FG047, KN538689.1_FG055, KN538701.1_FG096, KN538726.1_FG003, KN538745.1_FG006, KN538977.1_FG001, KN541918.1_FG003